L-proline degradation into L-glutamate in Halomonas nitroreducens

Class: Amino-acid degradation. Proteins placed by automatic annotation (unreviewed entries).

Sub-pathway: L-glutamate from L-proline
Step 2 of 2: L-glutamate gamma-semialdehyde dehydrogenase (EC 1.2.1.88); proline dehydrogenase (EC 1.5.5.2). Genes: putA (EKG36_19890, A0A3S0J6I7), putA (EKG36_12450, A0A431V3L1)
  L-glutamate 5-semialdehyde + NAD(+) + H2O = L-glutamate + NADH + 2 H(+) [RHEA:30235]
  L-proline + a quinone = (S)-1-pyrroline-5-carboxylate + a quinol + H(+) [RHEA:23784]
